Isopentenyl diphosphate biosynthesis via DXP pathway in Microbacterium aurantiacum

Class: Isoprenoid biosynthesis. Proteins placed by automatic annotation (unreviewed entries).

Sub-pathway: isopentenyl diphosphate from 1-deoxy-D-xylulose 5-phosphate
Step 1 of 6: 1-deoxy-D-xylulose-5-phosphate reductoisomerase (EC 1.1.1.267). Genes: dxr (XI38_07000, A0A0M8MET4)
  2-C-methyl-D-erythritol 4-phosphate + NADP(+) = 1-deoxy-D-xylulose 5-phosphate + NADPH + H(+) [RHEA:13717]
Step 3 of 6: 4-(cytidine 5'-diphospho)-2-C-methyl-D-erythritol kinase (EC 2.7.1.148). Genes: ispE (XI38_13015, A0A0M8MEQ4)
  4-CDP-2-C-methyl-D-erythritol + ATP = 4-CDP-2-C-methyl-D-erythritol 2-phosphate + ADP + H(+) [RHEA:18437]
Step 4 of 6: 2-C-methyl-D-erythritol 2,4-cyclodiphosphate synthase (EC 4.6.1.12); 2-C-methyl-D-erythritol 4-phosphate cytidylyltransferase (EC 2.7.7.60). Genes: ispDF (XI38_08565, A0A0M8MP81)
  4-CDP-2-C-methyl-D-erythritol 2-phosphate = 2-C-methyl-D-erythritol 2,4-cyclic diphosphate + CMP [RHEA:23864]
  2-C-methyl-D-erythritol 4-phosphate + CTP + H(+) = 4-CDP-2-C-methyl-D-erythritol + diphosphate [RHEA:13429]
Step 5 of 6: (E)-4-hydroxy-3-methylbut-2-enyl-diphosphate synthase (flavodoxin) (EC 1.17.7.3). Genes: ispG (XI38_06980, A0A0M9VLC0)
  (2E)-4-hydroxy-3-methylbut-2-enyl diphosphate + oxidized [flavodoxin] + H2O + 2 H(+) = 2-C-methyl-D-erythritol 2,4-cyclic diphosphate + reduced [flavodoxin] [RHEA:43604]
Step 6 of 6: 4-hydroxy-3-methylbut-2-enyl diphosphate reductase (EC 1.17.7.4). Genes: ispH (XI38_13715, A0A0N0RRA1)
  isopentenyl diphosphate + 2 oxidized [2Fe-2S]-[ferredoxin] + H2O = (2E)-4-hydroxy-3-methylbut-2-enyl diphosphate + 2 reduced [2Fe-2S]-[ferredoxin] + 2 H(+) [RHEA:24488]
  dimethylallyl diphosphate + 2 oxidized [2Fe-2S]-[ferredoxin] + H2O = (2E)-4-hydroxy-3-methylbut-2-enyl diphosphate + 2 reduced [2Fe-2S]-[ferredoxin] + 2 H(+) [RHEA:24825]
